Organism: Kalanchoe fedtschenkoi
Source: KfedtschenkoiCyc enzyme list, placed on PMN pathways by enzyme name (computationally predicted pathway/genome database)

Reaction steps:
1. 2 ATP + L-glutamine + hydrogen carbonate + H2O => L-glutamate + carbamoyl phosphate + 2 ADP + phosphate + 2 H+ (EC 6.3.5.5)
   enzyme: carbamoyl phosphate synthetase, encoded by Kaladp0026s0142, Kaladp0043s0253, Kaladp0095s0387, Kaladp0001s0228
2. L-aspartate + carbamoyl phosphate => H+ + N-carbamoyl-L-aspartate + phosphate (EC 2.1.3.2)
   enzyme: aspartate carbamoyltransferase, encoded by Kaladp1298s0005, Kaladp0040s0229, Kaladp0051s0047, Kaladp0048s0423
3. H+ + N-carbamoyl-L-aspartate => (S)-dihydroorotate + H2O (EC 3.5.2.3)
   enzyme: dihydroorotase, encoded by Kaladp0071s0465
4. an electron-transfer quinone + (S)-dihydroorotate [in] => an electron-transfer quinol + orotate [in] (EC 1.3.5.2; location: inner membrane (sensu Gram-negative Bacteria))
   enzyme: dihydroorotate dehydrogenase, encoded by Kaladp0055s0455
5. 5-phospho-α-D-ribose 1-diphosphate + orotate => orotidine 5'-phosphate + diphosphate (EC 2.4.2.10)
   enzyme: orotate phosphoribosyltransferase, encoded by Kaladp0099s0132, Kaladp0060s0269
6. orotidine 5'-phosphate + H+ => UMP + CO2 (EC 4.1.1.23)
   enzyme: orotidine-5'-phosphate decarboxylase, encoded by Kaladp0099s0132, Kaladp0060s0269

Genes (12): Kaladp0026s0142, Kaladp0043s0253, Kaladp0095s0387, Kaladp0001s0228, Kaladp1298s0005, Kaladp0040s0229, Kaladp0051s0047, Kaladp0048s0423, Kaladp0071s0465, Kaladp0055s0455, Kaladp0099s0132, Kaladp0060s0269

This is the pathway UMP biosynthesis I

Identifier: PWY-5686
Synonyms: uridine-5'-phosphate biosynthesis I; de novo biosynthesis of uridine-5'-phosphate I; de novo biosynthesis of uridine-5'-monophosphate I
Pathway class: UMP Biosynthesis
Part of: superpathway of pyrimidine deoxyribonucleotides de novo biosynthesis; superpathway of pyrimidine ribonucleotides de novo biosynthesis
Linked pathways: UMP -> UTP and CTP de novo biosynthesis; L-aspartate -> L-aspartate biosynthesis; L-glutamine -> L-glutamine biosynthesis I
Evidence in the reference record: experimental

Summary (from the reference record of this pathway):
General background: Besides purines (see superpathway of purine nucleotides de novo biosynthesis I) pyrimidines represent the other class of nucleotides found in all living organisms. Pyrimidines belong to the most important cellular components involved in growth, development and reproduction of plants as well as a large number of essential metabolic progressions such as interconversions from sugar to polysaccharides to glycoproteins and phospholipids [PMID 12369616] [PMID 14977572] [PMID 16024685] [PMID 16669783]. The de novo biosynthesis of pyrimidine nucleotide (this pathway) appears to be one of the most ancient biochemical pathways as it is evolutionary conserved in all species. Although the enzymatic steps in this pathway are conserved throughout all living beings some differences in the enzymes are perceptible between plants and other organisms. While in plants the first three steps are catalyzed by three different proteins such as in bacteria mammals proceed via one multifunctional protein, i.e. CAD (Carbamoylphosphate/synthase-Aspartate/transcarbamoylase-Dihydroorotase) [PMID 8619816]. But then, the last two steps of the pathway are carried out by a bi-functional enzyme in plants and mammals (UMP synthetase) [PMID 2876681] [PMID 9490773] whereas bacteria express two separate proteins for that purpose. Insofar, the plant pathway in terms of enzymes resembles a chimera between prokaryotes and other eukaryotic organisms. All the enzymatic steps but one takes place in the chloroplast [PMID 16664505]. The one exception is the reaction catalyzed by dihydroorotate dehydrogenase, forming orotate (OA) from dihydroorotate (DHO) that has been found to occur in the mitochondria. Therefore the de novo pyrimidine biosynthesis pathway is distributed between two different subcellular locations implying the involvement of transporters. These transporters have to organize the transport of DHO into and OR out of the mitochondria to provide the UMP synthase with the substrate for the final reaction that forms UMP. So far, none of those transporters have been identified yet but recent research concerning a large family of nucleoside transporters in Arabidopsis thaliana indicate that some of them may be functional complementary to transporters involved in yeast pyrimidine metabolism such as the yeast uracil permease [PMID 12810710]. About the pathway: The de novo pyrimidine nucleotide biosynthetic pathway comprises of six enzymatic steps converting carbamoyl phosphate (CP), aspartate and 5-phosphoribosyl-1-pyrophosphate (PRPP) to the first pyrimidin, i.e. uridine-5'-monophosphate (UMP). The first enzyme, carbamoylphosphate synthase (CPSase) forms carbamoyl-phosphate which is not only an intermediate of pyrimidine synthesis but also a precursor for arginine biosynthesis I (via L-ornithine). The CPAse in plants consists of two subunits which are encoded by different genes. The small subunit (CarA - At3g27740) of CPAse exhibits glutamine amidotransferase activity (EC 6.3.5.5) whereas the large subunit (CarB - At1g29900) catalyzes the CPAse reaction (see ammonium + CO2 + 2 ATP + H2O → carbamoyl-phosphate + 2 ADP + phosphate + 3 H+) and is discussed as having regulatory properties. However, the enzyme has not yet been isolated and functionally characterized in Arabidosis. The next step catalyzed by aspartate transcarbamoylase (ATCase) condensates CP with aspartate and forms carbamoylaspartate (CA) [PMID 8041358] which is cyclizised in the following reaction top form the pyrimidine ring in dihydroorotate. The cDNA of Arabidopsis thaliana encoding for the corresponding enzyme, i.e. dihydroorotase has been isolated but remains to be characterized. The dihydroorotic dehydrogenase, the enzyme oxidizing dihydroorotate to yield orotate has been identified in Arabidopsis by functional complementation of auxotrophic yeast mutants [PMID 1303803] and its purified form shown to be structurally and biochemically different from the corresponding animal enzyme [PMID 12372626]. The final two steps, the condensation of orotate with PRPP forming orotidine 5'-monophosphate (OMP) followed by the decarboylation or OMP to finally form UMP is carried out by the bi-functional UMP synthase. The gene encoding this enzyme merges orotate phosphoribosyltransferase activity (5'-domain) and orotidylate decarboxylase acitivity (3'-domain) which has been shown by functional complementation in yeast mutants deficient in either one of those activities [PMID 8041358]. This step is considered as the rate-limiting step of the overall de novo biosynthesis of pyrimidine nucleotides [PMID 9490773].
